Organism: Variovorax gossypii. Proteins placed by automatic annotation (unreviewed entries).

Sub-pathway: CO(2) and formate from oxalate
Step 1 of 2: formyl-CoA transferase (EC 2.8.3.16). Genes: frc (EJP69_15450, A0A431TJB5), frc (EJP69_15440, A0A431TJM7)
  formyl-CoA + oxalate = oxalyl-CoA + formate [RHEA:16545]

Pathway: oxalate degradation (metabolic intermediate degradation) in Variovorax gossypii.
